Organism: Mus musculus (translated from human by orthology)

Regulation collected from pathway and interaction resources:
Ar (Androgen receptor) regulates transcription of [this gene product] [HTRIdb; PMID 20610535]
Binding partners, no direction known: Tbrg4 [HuRI, IntAct; PMID 32296183]

Target: Fam114a2
Identifier: Q8VE88
Protein name: Protein FAM114A2